One subsystem of EMBL GEMs Halobacillus hunanensis Marseille P3457, a genome-scale metabolic model of Halobacillus hunanensis Marseille P3457: 4 reactions and 8 genes.
The model file names no subsystems; reactions are grouped by the subsystem or pathway that their identifiers have in BiGG, VMH, KEGG or MetaCyc, so a group may be only a fragment of its pathway.

- Glycolate + O2 => Glyoxylate + Hydrogen peroxide in the cytosol. Glycolate oxidase (EC 1.1.3.15), encoded by WP_079525403.1 or (WP_079526592.1 and WP_079526594.1 and WP_079526596.1).
- Glyoxylate + H2O + NAD+ => 2 H+ + NADH + Oxalate in the cytosol. Glyoxylate oxidase, encoded by WP_079525521.1 or WP_079527838.1 or WP_079528686.1.
- Glyoxylate + L-Serine <=> Glycine + Hydroxypyruvate in the cytosol. Serine-glyoxilate aminotransferase (EC 2.6.1.45), no gene assigned.
- Glycine + H2O + O2 => Glyoxylate + Hydrogen peroxide + Ammonium in the cytosol. Glycine oxidase (EC 1.4.3.19, 1.4.3.3), encoded by WP_079528122.1.

Subsystem: Glyoxylate and dicarboxylate metabolism